EMBL GEMs Caloramator proteoclasticus DSM 10124: Amino Acid Metabolism
Organism: Caloramator proteoclasticus DSM 10124
3 reactions and 3 genes.
The model file names no subsystems; reactions are grouped by the subsystem or pathway that their identifiers have in BiGG, VMH, KEGG or MetaCyc, so a group may be only a fragment of its pathway.

reaction | equation | compartment | EC | gene rule | PMID
Phenylacetate-CoA ligase (hydroxyphenylacetate) | ATP + CoA + 4-Hydroxyphenylacetate → AMP + Diphosphate + 4 Hydroxyphenylacetyl CoA C29H42N7O18P3S | cytosol | 6.2.1.- | - | -
Pyridoxal-5-phosphate synthase | Glyceraldehyde 3-phosphate + L-Glutamine + Alpha-D-Ribose 5-phosphate → L-Glutamate + H+ + 3 H2O + Phosphate + Pyridoxal 5'-phosphate | cytosol | - | WP_027308149.1 and WP_073248868.1 | -
Ornithine transacetylase | N2-Acetyl-L-ornithine + L-Glutamate ⇌ N-Acetyl-L-glutamate + Ornithine | cytosol | 2.3.1.35 | WP_084106393.1 | -